Organism: Hymenobacter sediminicola. Proteins placed by automatic annotation (unreviewed entries).

Sub-pathway: D-alanine from L-alanine
Step 1 of 1: alanine racemase (EC 5.1.1.1). Genes: H4317_17480 (A0A7G7W6C4)
  L-alanine = D-alanine [RHEA:20249]

Pathway: D-alanine biosynthesis (amino-acid biosynthesis) in Hymenobacter sediminicola.
